Lipoprotein biosynthesis (N-acyl transfer) in Gracilimonas mengyeensis

Class: Protein modification. Proteins placed by automatic annotation (unreviewed entries).

Member: apolipoprotein N-acyltransferase (EC 2.3.1.269). Genes: lnt (SAMN06265219_101482, A0A521AZU4)
  N-terminal S-1,2-diacyl-sn-glyceryl-L-cysteinyl-[lipoprotein] + a glycerophospholipid = N-acyl-S-1,2-diacyl-sn-glyceryl-L-cysteinyl-[lipoprotein] + a 2-acyl-sn-glycero-3-phospholipid + H(+) [RHEA:48228]
